Phosphatidylserine biosynthesis in Lates calcarifer

Class: Phospholipid metabolism. Proteins placed by automatic annotation (unreviewed entries).

Member: L-serine-phosphatidylethanolamine phosphatidyltransferase (EC 2.7.8.29). Genes: PTDSS1 (A0A4W6DN61)
  a 1,2-diacyl-sn-glycero-3-phosphoethanolamine + L-serine = a 1,2-diacyl-sn-glycero-3-phospho-L-serine + ethanolamine [RHEA:27606]
Member: L-serine-phosphatidylethanolamine phosphatidyltransferase (EC 2.7.8.29). Genes: PTDSS2 (A0A4W6CPW8)
  a 1,2-diacyl-sn-glycero-3-phosphoethanolamine + L-serine = a 1,2-diacyl-sn-glycero-3-phospho-L-serine + ethanolamine [RHEA:27606]
  1-hexadecanoyl-2-(9Z-octadecenoyl)-sn-glycero-3-phosphoethanolamine + L-serine = 1-hexadecanoyl-2-(9Z-octadecenoyl)-sn-glycero-3-phospho-L-serine + ethanolamine [RHEA:41484]
  1-octadecanoyl-2-(9Z-octadecenoyl)-sn-glycero-3-phosphoethanolamine + L-serine = 1-octadecanoyl-2-(9Z-octadecenoyl)-sn-glycero-3-phospho-L-serine + ethanolamine [RHEA:40795]
  1-(1Z-octadecenyl)-2-(4Z,7Z,10Z,13Z,16Z,19Z-docosahexaenoyl)-sn-glycero-3-phosphoethanolamine + L-serine = 1-(1Z-octadecenyl)-2-(4Z,7Z,10Z,13Z,16Z,19Z-docosahexaenoyl)-sn-glycero-3-phospho-L-serine + ethanolamine [RHEA:41496]
  1-(1Z-octadecenyl)-2-(9Z-octadecenoyl)-sn-glycero-3-phosphoethanolamine + L-serine = 1-(1Z-octadecenyl)-2-(9Z-octadecenoyl)-sn-glycero-3-phospho-L-serine + ethanolamine [RHEA:41600]
  1-(1Z-octadecenyl)-2-(5Z,8Z,11Z,14Z- eicosatetraenoyl)-sn-glycero-3-phosphoethanolamine + L-serine = 1-(1Z-octadecenyl)-2-(5Z,8Z,11Z,14Z-eicosatetraenoyl)-sn-glycero-3-phospho-L-serine + ethanolamine [RHEA:41604]
  1-octadecanoyl-2-(4Z,7Z,10Z,13Z,16Z,19Z-docosahexaenoyl)-sn-glycero-3-phosphoethanolamine + L-serine = 1-octadecanoyl-2-(4Z,7Z,10Z,13Z,16Z,19Z-docosahexaenoyl)-sn-glycero-3-phosphoserine + ethanolamine [RHEA:41492]
  1-octadecanoyl-2-(5Z,8Z,11Z,14Z)-eicosatetraenoyl-sn-glycero-3-phosphoethanolamine + L-serine = 1-octadecanoyl-2-(5Z,8Z,11Z,14Z)-eicosatetraenoyl-sn-glycero-3-phosphoserine + ethanolamine [RHEA:41500]
  1-hexadecanoyl-2-(4Z,7Z,10Z,13Z,16Z,19Z-docosahexaenoyl)-sn-glycero-3-phosphoethanolamine + L-serine = 1-hexadecanoyl-2-(4Z,7Z,10Z,13Z,16Z,19Z-docosahexaenoyl)-sn-glycero-3-phosphoserine + ethanolamine [RHEA:41488]
Member: L-serine-phosphatidylethanolamine phosphatidyltransferase (EC 2.7.8.29). Genes: PTDSS2 (A0A4W6CQ93)
  a 1,2-diacyl-sn-glycero-3-phosphoethanolamine + L-serine = a 1,2-diacyl-sn-glycero-3-phospho-L-serine + ethanolamine [RHEA:27606]
  1-hexadecanoyl-2-(9Z-octadecenoyl)-sn-glycero-3-phosphoethanolamine + L-serine = 1-hexadecanoyl-2-(9Z-octadecenoyl)-sn-glycero-3-phospho-L-serine + ethanolamine [RHEA:41484]
  1-octadecanoyl-2-(5Z,8Z,11Z,14Z)-eicosatetraenoyl-sn-glycero-3-phosphoethanolamine + L-serine = 1-octadecanoyl-2-(5Z,8Z,11Z,14Z)-eicosatetraenoyl-sn-glycero-3-phosphoserine + ethanolamine [RHEA:41500]
  1-(1Z-octadecenyl)-2-(4Z,7Z,10Z,13Z,16Z,19Z-docosahexaenoyl)-sn-glycero-3-phosphoethanolamine + L-serine = 1-(1Z-octadecenyl)-2-(4Z,7Z,10Z,13Z,16Z,19Z-docosahexaenoyl)-sn-glycero-3-phospho-L-serine + ethanolamine [RHEA:41496]
  1-(1Z-octadecenyl)-2-(9Z-octadecenoyl)-sn-glycero-3-phosphoethanolamine + L-serine = 1-(1Z-octadecenyl)-2-(9Z-octadecenoyl)-sn-glycero-3-phospho-L-serine + ethanolamine [RHEA:41600]
  1-(1Z-octadecenyl)-2-(5Z,8Z,11Z,14Z- eicosatetraenoyl)-sn-glycero-3-phosphoethanolamine + L-serine = 1-(1Z-octadecenyl)-2-(5Z,8Z,11Z,14Z-eicosatetraenoyl)-sn-glycero-3-phospho-L-serine + ethanolamine [RHEA:41604]
  1-octadecanoyl-2-(4Z,7Z,10Z,13Z,16Z,19Z-docosahexaenoyl)-sn-glycero-3-phosphoethanolamine + L-serine = 1-octadecanoyl-2-(4Z,7Z,10Z,13Z,16Z,19Z-docosahexaenoyl)-sn-glycero-3-phosphoserine + ethanolamine [RHEA:41492]
  1-hexadecanoyl-2-(4Z,7Z,10Z,13Z,16Z,19Z-docosahexaenoyl)-sn-glycero-3-phosphoethanolamine + L-serine = 1-hexadecanoyl-2-(4Z,7Z,10Z,13Z,16Z,19Z-docosahexaenoyl)-sn-glycero-3-phosphoserine + ethanolamine [RHEA:41488]
  1-octadecanoyl-2-(9Z-octadecenoyl)-sn-glycero-3-phosphoethanolamine + L-serine = 1-octadecanoyl-2-(9Z-octadecenoyl)-sn-glycero-3-phospho-L-serine + ethanolamine [RHEA:40795]
Member: L-serine-phosphatidylethanolamine phosphatidyltransferase (EC 2.7.8.29). Genes: PTDSS2 (A0A4W6CPW7)
  a 1,2-diacyl-sn-glycero-3-phosphoethanolamine + L-serine = a 1,2-diacyl-sn-glycero-3-phospho-L-serine + ethanolamine [RHEA:27606]
  1-octadecanoyl-2-(4Z,7Z,10Z,13Z,16Z,19Z-docosahexaenoyl)-sn-glycero-3-phosphoethanolamine + L-serine = 1-octadecanoyl-2-(4Z,7Z,10Z,13Z,16Z,19Z-docosahexaenoyl)-sn-glycero-3-phosphoserine + ethanolamine [RHEA:41492]
  1-hexadecanoyl-2-(4Z,7Z,10Z,13Z,16Z,19Z-docosahexaenoyl)-sn-glycero-3-phosphoethanolamine + L-serine = 1-hexadecanoyl-2-(4Z,7Z,10Z,13Z,16Z,19Z-docosahexaenoyl)-sn-glycero-3-phosphoserine + ethanolamine [RHEA:41488]
  1-hexadecanoyl-2-(9Z-octadecenoyl)-sn-glycero-3-phosphoethanolamine + L-serine = 1-hexadecanoyl-2-(9Z-octadecenoyl)-sn-glycero-3-phospho-L-serine + ethanolamine [RHEA:41484]
  1-(1Z-octadecenyl)-2-(5Z,8Z,11Z,14Z- eicosatetraenoyl)-sn-glycero-3-phosphoethanolamine + L-serine = 1-(1Z-octadecenyl)-2-(5Z,8Z,11Z,14Z-eicosatetraenoyl)-sn-glycero-3-phospho-L-serine + ethanolamine [RHEA:41604]
  1-(1Z-octadecenyl)-2-(4Z,7Z,10Z,13Z,16Z,19Z-docosahexaenoyl)-sn-glycero-3-phosphoethanolamine + L-serine = 1-(1Z-octadecenyl)-2-(4Z,7Z,10Z,13Z,16Z,19Z-docosahexaenoyl)-sn-glycero-3-phospho-L-serine + ethanolamine [RHEA:41496]
  1-octadecanoyl-2-(9Z-octadecenoyl)-sn-glycero-3-phosphoethanolamine + L-serine = 1-octadecanoyl-2-(9Z-octadecenoyl)-sn-glycero-3-phospho-L-serine + ethanolamine [RHEA:40795]
  1-octadecanoyl-2-(5Z,8Z,11Z,14Z)-eicosatetraenoyl-sn-glycero-3-phosphoethanolamine + L-serine = 1-octadecanoyl-2-(5Z,8Z,11Z,14Z)-eicosatetraenoyl-sn-glycero-3-phosphoserine + ethanolamine [RHEA:41500]
  1-(1Z-octadecenyl)-2-(9Z-octadecenoyl)-sn-glycero-3-phosphoethanolamine + L-serine = 1-(1Z-octadecenyl)-2-(9Z-octadecenoyl)-sn-glycero-3-phospho-L-serine + ethanolamine [RHEA:41600]
Member: L-serine-phosphatidylethanolamine phosphatidyltransferase (EC 2.7.8.29). Genes: PTDSS2 (A0A4W6CPX1)
  a 1,2-diacyl-sn-glycero-3-phosphoethanolamine + L-serine = a 1,2-diacyl-sn-glycero-3-phospho-L-serine + ethanolamine [RHEA:27606]
  1-octadecanoyl-2-(4Z,7Z,10Z,13Z,16Z,19Z-docosahexaenoyl)-sn-glycero-3-phosphoethanolamine + L-serine = 1-octadecanoyl-2-(4Z,7Z,10Z,13Z,16Z,19Z-docosahexaenoyl)-sn-glycero-3-phosphoserine + ethanolamine [RHEA:41492]
  1-hexadecanoyl-2-(4Z,7Z,10Z,13Z,16Z,19Z-docosahexaenoyl)-sn-glycero-3-phosphoethanolamine + L-serine = 1-hexadecanoyl-2-(4Z,7Z,10Z,13Z,16Z,19Z-docosahexaenoyl)-sn-glycero-3-phosphoserine + ethanolamine [RHEA:41488]
  1-octadecanoyl-2-(5Z,8Z,11Z,14Z)-eicosatetraenoyl-sn-glycero-3-phosphoethanolamine + L-serine = 1-octadecanoyl-2-(5Z,8Z,11Z,14Z)-eicosatetraenoyl-sn-glycero-3-phosphoserine + ethanolamine [RHEA:41500]
  1-octadecanoyl-2-(9Z-octadecenoyl)-sn-glycero-3-phosphoethanolamine + L-serine = 1-octadecanoyl-2-(9Z-octadecenoyl)-sn-glycero-3-phospho-L-serine + ethanolamine [RHEA:40795]
  1-(1Z-octadecenyl)-2-(5Z,8Z,11Z,14Z- eicosatetraenoyl)-sn-glycero-3-phosphoethanolamine + L-serine = 1-(1Z-octadecenyl)-2-(5Z,8Z,11Z,14Z-eicosatetraenoyl)-sn-glycero-3-phospho-L-serine + ethanolamine [RHEA:41604]
  1-(1Z-octadecenyl)-2-(4Z,7Z,10Z,13Z,16Z,19Z-docosahexaenoyl)-sn-glycero-3-phosphoethanolamine + L-serine = 1-(1Z-octadecenyl)-2-(4Z,7Z,10Z,13Z,16Z,19Z-docosahexaenoyl)-sn-glycero-3-phospho-L-serine + ethanolamine [RHEA:41496]
  1-(1Z-octadecenyl)-2-(9Z-octadecenoyl)-sn-glycero-3-phosphoethanolamine + L-serine = 1-(1Z-octadecenyl)-2-(9Z-octadecenoyl)-sn-glycero-3-phospho-L-serine + ethanolamine [RHEA:41600]
  1-hexadecanoyl-2-(9Z-octadecenoyl)-sn-glycero-3-phosphoethanolamine + L-serine = 1-hexadecanoyl-2-(9Z-octadecenoyl)-sn-glycero-3-phospho-L-serine + ethanolamine [RHEA:41484]
Member: L-serine-phosphatidylethanolamine phosphatidyltransferase (EC 2.7.8.29). Genes: PTDSS2 (A0A4W6CPX8)
  a 1,2-diacyl-sn-glycero-3-phosphoethanolamine + L-serine = a 1,2-diacyl-sn-glycero-3-phospho-L-serine + ethanolamine [RHEA:27606]
  1-octadecanoyl-2-(4Z,7Z,10Z,13Z,16Z,19Z-docosahexaenoyl)-sn-glycero-3-phosphoethanolamine + L-serine = 1-octadecanoyl-2-(4Z,7Z,10Z,13Z,16Z,19Z-docosahexaenoyl)-sn-glycero-3-phosphoserine + ethanolamine [RHEA:41492]
  1-(1Z-octadecenyl)-2-(9Z-octadecenoyl)-sn-glycero-3-phosphoethanolamine + L-serine = 1-(1Z-octadecenyl)-2-(9Z-octadecenoyl)-sn-glycero-3-phospho-L-serine + ethanolamine [RHEA:41600]
  1-octadecanoyl-2-(9Z-octadecenoyl)-sn-glycero-3-phosphoethanolamine + L-serine = 1-octadecanoyl-2-(9Z-octadecenoyl)-sn-glycero-3-phospho-L-serine + ethanolamine [RHEA:40795]
  1-hexadecanoyl-2-(9Z-octadecenoyl)-sn-glycero-3-phosphoethanolamine + L-serine = 1-hexadecanoyl-2-(9Z-octadecenoyl)-sn-glycero-3-phospho-L-serine + ethanolamine [RHEA:41484]
  1-octadecanoyl-2-(5Z,8Z,11Z,14Z)-eicosatetraenoyl-sn-glycero-3-phosphoethanolamine + L-serine = 1-octadecanoyl-2-(5Z,8Z,11Z,14Z)-eicosatetraenoyl-sn-glycero-3-phosphoserine + ethanolamine [RHEA:41500]
  1-(1Z-octadecenyl)-2-(4Z,7Z,10Z,13Z,16Z,19Z-docosahexaenoyl)-sn-glycero-3-phosphoethanolamine + L-serine = 1-(1Z-octadecenyl)-2-(4Z,7Z,10Z,13Z,16Z,19Z-docosahexaenoyl)-sn-glycero-3-phospho-L-serine + ethanolamine [RHEA:41496]
  1-(1Z-octadecenyl)-2-(5Z,8Z,11Z,14Z- eicosatetraenoyl)-sn-glycero-3-phosphoethanolamine + L-serine = 1-(1Z-octadecenyl)-2-(5Z,8Z,11Z,14Z-eicosatetraenoyl)-sn-glycero-3-phospho-L-serine + ethanolamine [RHEA:41604]
  1-hexadecanoyl-2-(4Z,7Z,10Z,13Z,16Z,19Z-docosahexaenoyl)-sn-glycero-3-phosphoethanolamine + L-serine = 1-hexadecanoyl-2-(4Z,7Z,10Z,13Z,16Z,19Z-docosahexaenoyl)-sn-glycero-3-phosphoserine + ethanolamine [RHEA:41488]
Member: L-serine-phosphatidylethanolamine phosphatidyltransferase (EC 2.7.8.29). Genes: PTDSS2 (A0A4W6CQ61)
  a 1,2-diacyl-sn-glycero-3-phosphoethanolamine + L-serine = a 1,2-diacyl-sn-glycero-3-phospho-L-serine + ethanolamine [RHEA:27606]
  1-(1Z-octadecenyl)-2-(4Z,7Z,10Z,13Z,16Z,19Z-docosahexaenoyl)-sn-glycero-3-phosphoethanolamine + L-serine = 1-(1Z-octadecenyl)-2-(4Z,7Z,10Z,13Z,16Z,19Z-docosahexaenoyl)-sn-glycero-3-phospho-L-serine + ethanolamine [RHEA:41496]
  1-octadecanoyl-2-(5Z,8Z,11Z,14Z)-eicosatetraenoyl-sn-glycero-3-phosphoethanolamine + L-serine = 1-octadecanoyl-2-(5Z,8Z,11Z,14Z)-eicosatetraenoyl-sn-glycero-3-phosphoserine + ethanolamine [RHEA:41500]
  1-hexadecanoyl-2-(9Z-octadecenoyl)-sn-glycero-3-phosphoethanolamine + L-serine = 1-hexadecanoyl-2-(9Z-octadecenoyl)-sn-glycero-3-phospho-L-serine + ethanolamine [RHEA:41484]
  1-(1Z-octadecenyl)-2-(9Z-octadecenoyl)-sn-glycero-3-phosphoethanolamine + L-serine = 1-(1Z-octadecenyl)-2-(9Z-octadecenoyl)-sn-glycero-3-phospho-L-serine + ethanolamine [RHEA:41600]
  1-octadecanoyl-2-(9Z-octadecenoyl)-sn-glycero-3-phosphoethanolamine + L-serine = 1-octadecanoyl-2-(9Z-octadecenoyl)-sn-glycero-3-phospho-L-serine + ethanolamine [RHEA:40795]
  1-(1Z-octadecenyl)-2-(5Z,8Z,11Z,14Z- eicosatetraenoyl)-sn-glycero-3-phosphoethanolamine + L-serine = 1-(1Z-octadecenyl)-2-(5Z,8Z,11Z,14Z-eicosatetraenoyl)-sn-glycero-3-phospho-L-serine + ethanolamine [RHEA:41604]
  1-octadecanoyl-2-(4Z,7Z,10Z,13Z,16Z,19Z-docosahexaenoyl)-sn-glycero-3-phosphoethanolamine + L-serine = 1-octadecanoyl-2-(4Z,7Z,10Z,13Z,16Z,19Z-docosahexaenoyl)-sn-glycero-3-phosphoserine + ethanolamine [RHEA:41492]
  1-hexadecanoyl-2-(4Z,7Z,10Z,13Z,16Z,19Z-docosahexaenoyl)-sn-glycero-3-phosphoethanolamine + L-serine = 1-hexadecanoyl-2-(4Z,7Z,10Z,13Z,16Z,19Z-docosahexaenoyl)-sn-glycero-3-phosphoserine + ethanolamine [RHEA:41488]
